Cell wall biosynthesis in Lactobacillus mali KCTC 3596 DSM 20444
Subsystem of AGORA2 Lactobacillus mali KCTC 3596 DSM 20444, a genome-scale metabolic model of Lactobacillus mali KCTC 3596 DSM 20444, version 2.01. It holds 47 reactions and 26 genes.
Reactions are grouped by the subsystem they have in other AGORA2 strains.

- N-Acetyl-beta-D-mannosaminyl-1,4-N-acetyl-D- glucosaminyldiphosphoundecaprenol + 45 CDPglycerol <=> 45 CMP + 45 H+ + Prenol-45n teichoic acid in the cytoplasm. CDP-glycerol polyglycerophosphate glycerophosphotransferase, no gene assigned.
- 45 D-alanine + 45 ATP + Prenol-45n teichoic acid => 45 AMP + 45 H2O + 45 Diphosphate + Prenol-45n teichoic acid-alanine substituted in the cytoplasm. D-alanine-polyphosphoribitol ligase, encoded by FD00_RS00685 and FD00_RS00670 and FD00_RS00680 and FD00_RS00675.
- Peptidoglycan polymer (n-1 subunits) + Prenol-45n teichoic acid-alanine substituted <=> glycerol teichoic acid (n=45), linked, D-ala substituted + Undecaprenyl phosphate in the cytoplasm. Teichoic acid D-alanine substituted export, no gene assigned.
- UDP-N-acetyl-alpha-D-glucosamine(2-) + Undecaprenyl phosphate => UMP + Undecaprenyl diphospho N-acetyl-glucosamine in the cytoplasm. UDP-N-acetylglucosamine:undecaprenylphosphate N-acetylglucosamine -1-phosphate transferase (EC 2.7.8.33), encoded by FD00_RS06935.
- H2O + 30 UDP-N-acetyl-D-galactosamine(2-) + 30 UDPglucose <=> minor teichoic acid (acetylgalactosamine glucose phosphate, n=30) + 30 UDP + 30 UMP in the cytoplasm. Minor teichoic acid synthesis (n=30), no gene assigned.
- UDP-N-acetylmuramoyl-L-alanyl-gamma-D-glutamyl-L-lysyl-D-alanyl-D-alanine + Undecaprenyl phosphate => Undecaprenyl-diphospho-N-acetylmuramoyl-L-alanyl-gamma-D-glutamyl-L-lysyl-D-alanyl-D-alanine + UMP in the cytoplasm. phospho-N-acetylmuramoyl-pentapeptide-transferase (gamma-glutamate) (EC 2.7.8.13), encoded by FD00_RS03545 or FD00_RS10915.
- Undecaprenyl-diphospho-N-acetylmuramoyl-L-alanyl-gamma-D-glutamyl-L-lysyl-D-alanyl-D-alanine + UDP-N-acetyl-alpha-D-glucosamine(2-) => H+ + Undecaprenyl-diphospho-N-acetylmuramoyl-(N-acetylglucosamine)-L-alanyl-gamma-D-glutamyl-L-lysyl-D-alanyl-D-alanine + UDP in the cytoplasm. UDP-N-acetylglucosamine-N-acetylmuramyl-(pentapeptide)pyrophosphoryl-undecaprenol N-acetylglucosamine transferase (EC 2.4.1.227), encoded by FD00_RS03535.
- ATP + Ammonium + Undecaprenyl-diphospho-N-acetylmuramoyl-(N-acetylglucosamine)-L-alanyl-gamma-D-glutamyl-L-lysyl-D-alanyl-D-alanine => ADP + H+ + phosphate + Undecaprenyl-diphospho-N-acetylmuramoyl-(N-acetylglucosamine)-L-alanyl-D-isoglutaminyl-L-lysyl-D-alanyl-D-alanine in the cytoplasm. glutamine synthetase (uaaGgla) (EC 6.3.1.2), encoded by FD00_RS07660 or FD00_RS01055 or FD00_RS05110.
- Undecaprenyl phosphate + UDP-N-acetylmuramoyl-L-alanyl-D-glutamyl-meso-2,6-diaminopimeloyl-D-alanyl-D-alanine => Undecaprenyl-diphospho-N-acetylmuramoyl-L-alanyl-D-glutamyl-meso-2,6-diaminopimeloyl-D-alanyl-D-alanine + UMP in the cytoplasm. phospho-N-acetylmuramoyl-pentapeptide-transferase (meso-2,6-diaminopimelate) (EC 2.7.8.13), encoded by FD00_RS10915 or FD00_RS03545.
- UDP-N-acetyl-alpha-D-glucosamine(2-) + Undecaprenyl-diphospho-N-acetylmuramoyl-L-alanyl-D-glutamyl-meso-2,6-diaminopimeloyl-D-alanyl-D-alanine => H+ + Undecaprenyl-diphospho-N-acetylmuramoyl-(N-acetylglucosamine)-L-ala-D-glu-meso-2,6-diaminopimeloyl-D-ala-D-ala + UDP in the cytoplasm. UDP-N-acetylglucosamine-N-acetylmuramyl-(pentapeptide)pyrophosphoryl-undecaprenol N-acetylglucosamine transferase (EC 2.4.1.227), encoded by FD00_RS03535.
- ATP + Ammonium + Undecaprenyl-diphospho-N-acetylmuramoyl-(N-acetylglucosamine)-L-ala-D-glu-meso-2,6-diaminopimeloyl-D-ala-D-ala => ADP + H+ + phosphate + Undecaprenyl-diphospho-N-acetylmuramoyl-(N-acetylglucosamine)-L-alanyl-D-glutaminyl-meso-2,6-diaminopimeloyl-D-alanyl-D-alanine in the cytoplasm. glutamine synthetase (uaagmda) (EC 6.3.1.2), encoded by FD00_RS05110 or FD00_RS01055 or FD00_RS07660.
- Peptidoglycan polymer (n-1 subunits) + H+ + Undecaprenyl-diphospho-N-acetylmuramoyl-(N-acetylglucosamine)-L-ala-D-glu-meso-2,6-diaminopimeloyl-D-ala-D-ala => Peptidoglycan polymer (n subunits) + CO2 + Undecaprenyl diphosphate in the cytoplasm. Peptidoglycan subunit synthesis, encoded by FD00_RS00295 or FD00_RS09545.
- H2O + Undecaprenyl diphosphate => H+ + phosphate + Undecaprenyl phosphate in the cytoplasm. undecaprenyl-diphosphatase (EC 3.6.1.27), encoded by FD00_RS06330.
- Peptidoglycan polymer (n-1 subunits) + Prenol-45n teichoic acid-glucose substituted <=> glycerol teichoic acid (n=45), linked, glucose substituted + Undecaprenyl phosphate in the cytoplasm. Teichoic acid glucose substituted export, no gene assigned.
- Peptidoglycan polymer (n-1 subunits) + Prenol-45n teichoic acid <=> glycerol teichoic acid (n=45), linked, unsubstituted + Undecaprenyl phosphate in the cytoplasm. Teichoic acid unsubstituted export, no gene assigned.
- Prenol-45n teichoic acid + 45 UDPglucose <=> 45 H+ + Prenol-45n teichoic acid-glucose substituted + 45 UDP in the cytoplasm. Polyglycerol-phosphate alpha-glucosyltransferase, no gene assigned.
- Acetyl-CoA + D-Glucosamine 1-phosphate => N-Acetyl-D-glucosamine 1-phosphate + CoA + H+ in the cytoplasm. glucosamine-1-phosphate N-acetyltransferase (EC 2.3.1.157), encoded by FD00_RS05855 and FD00_RS05855.
- ATP + Ammonium + Undecaprenyl-diphospho-N-acetylmuramoyl-(N-acetylglucosamine)-L-alanyl-D-glutamyl-L-lysyl-D-alanyl-D-alanine => ADP + H+ + phosphate + Undecaprenyl-diphospho-N-acetylmuramoyl-(N-acetylglucosamine)-L-alanyl-D-glutaminyl-L-lysyl-D-alanyl-D-alanine in the cytoplasm. glutamine synthetase (uaaAgld) (EC 6.3.1.2), encoded by FD00_RS07660 or FD00_RS01055 or FD00_RS05110.
- Glycerol 3-phosphate + fa6coa,Iso-C16:0 CoA Isohexadecanoyl-CoA <=> 1-hexadecanoyl-sn-glycerol 3-phosphate + CoA in the cytoplasm. Hexadecanoyl(palmitoyl)-glycerol-3-phosphate O-acyltransferase, encoded by FD00_RS07575 and FD00_RS09215.
- D-Glucosamine 1-phosphate <=> D-Glucosamine 6-phosphate in the cytoplasm. phosphoglucosamine mutase (EC 5.4.2.10), encoded by FD00_RS05315 or FD00_RS07030.
- Glycerol 3-phosphate + Stearoyl-CoA (n-C18:0CoA) => 1-octadecanoyl-sn-glycerol 3-phosphate + CoA in the cytoplasm. Stearoyl-glycerol-3-phosphate O-acyltransferase, encoded by FD00_RS07575 and FD00_RS09215.
- Glycerol 3-phosphate + Tetradecanoyl-CoA (n-C14:0CoA) <=> 1-tetradecanoyl-sn-glycerol 3-phosphate + CoA in the cytoplasm. Tetradecanoyl-CoA(myristoyl)-glycerol-3-phosphate O-acyltransferase, encoded by FD00_RS07575 and FD00_RS09215.
- dTDP-4-dehydro-6-deoxy-alpha-D-glucose(2-) => dTDP-4-dehydro-6-deoxy-L-mannose(2-) in the cytoplasm. DTDP-4-Dehydrorhamnose 3, 5-Epimerase (EC 5.1.3.13), encoded by FD00_RS03680 or FD00_RS10935.
- 24 D-alanine + 24 ATP + Myristoyllipoteichoic acid (n=24), linked, unsubstituted => 24 AMP + 24 H2O + Myristoyllipoteichoic acid (n=24), linked, D-alanine substituted + 24 Diphosphate in the cytoplasm. Myristoyl-lipoteichoic acid synthesis n=24 unlinked D-alanine substituted, encoded by FD00_RS00685.
- 24 D-alanine + 24 ATP + Palmitoyllipoteichoic acid (n=24), linked, unsubstituted => 24 AMP + 24 H2O + Palmitoyllipoteichoic acid (n=24), linked, D-alanine substituted + 24 Diphosphate in the cytoplasm. Palmitoyl-lipoteichoic acid synthesis n=24 unlinked D-alanine substituted, encoded by FD00_RS00685.
- 24 D-alanine + 24 ATP + Stearoyllipoteichoic acid (n=24), linked, unsubstituted => 24 AMP + 24 H2O + 24 Diphosphate + Stearoyllipoteichoic acid (n=24), linked, D-alanine substituted in the cytoplasm. Stearoyl-lipoteichoic acid synthesis n=24 unlinked D-alanine substituted, encoded by FD00_RS00685.
- Anteisopentadecanoyllipoteichoic acid (n=24), linked, unsubstituted + 24 D-alanine + 24 ATP => Anteisopentadecanoyllipoteichoic acid (n=24), linked, D-alanine substituted + 24 AMP + 24 H2O + 24 Diphosphate in the cytoplasm. Anteisopentadecanoyl-lipoteichoic acid synthesis n=24 unlinked D-alanine substituted, encoded by FD00_RS00685.
- Anteisoheptadecanoyllipoteichoic acid (n=24), linked, unsubstituted + 24 D-alanine + 24 ATP => Anteisoheptadecanoyllipoteichoic acid (n=24), linked, D-alanine substituted + 24 AMP + 24 H2O + 24 Diphosphate in the cytoplasm. Anteisoheptadecanoyl-lipoteichoic acid synthesis n=24 unlinked D-alanine substituted, encoded by FD00_RS00685.
- 24 D-alanine + 24 ATP + Isotetradecanoyllipoteichoic acid (n=24), linked, unsubstituted => 24 AMP + 24 H2O + Isotetradecanoyllipoteichoic acid (n=24), linked, D-alanine substituted + 24 Diphosphate in the cytoplasm. Isotetradecanoyl-lipoteichoic acid synthesis n=24 unlinked D-alanine substituted, encoded by FD00_RS00685.
- 24 D-alanine + 24 ATP + Isopentadecanoyllipoteichoic acid (n=24), linked, unsubstituted => 24 AMP + 24 H2O + Isopentadecanoyllipoteichoic acid (n=24), linked, D-alanine substituted + 24 Diphosphate in the cytoplasm. Isopentadecanoyl-lipoteichoic acid synthesis n=24 unlinked D-alanine substituted, encoded by FD00_RS00685.
- 24 D-alanine + 24 ATP + Isohexadecanoyllipoteichoic acid (n=24), linked, unsubstituted => 24 AMP + 24 H2O + Isohexadecanoyllipoteichoic acid (n=24), linked, D-alanine substituted + 24 Diphosphate in the cytoplasm. Isohexadecanoyl-lipoteichoic acid synthesis n=24 unlinked D-alanine substituted, encoded by FD00_RS00685.
- 24 D-alanine + 24 ATP + Isoheptadecanoyllipoteichoic acid (n=24), linked, unsubstituted => 24 AMP + 24 H2O + Isoheptadecanoyllipoteichoic acid (n=24), linked, D-alanine substituted + 24 Diphosphate in the cytoplasm. Isoheptadecanoyl-lipoteichoic acid synthesis n=24 unlinked D-alanine substituted, encoded by FD00_RS00685.
- Myristoyllipoteichoic acid (n=24), linked, unsubstituted + 24 UDP-N-acetyl-alpha-D-glucosamine(2-) <=> 24 H+ + Myristoyllipoteichoic acid (n=24), linked, N-acetyl-D-glucosamine + 24 UDP in the cytoplasm. myristoyl-lipoteichoic acid synthesis (n=24), linked, N-acetylglucosamine substituted (EC 2.7.8.-), encoded by FD00_RS06935.
- Palmitoyllipoteichoic acid (n=24), linked, unsubstituted + 24 UDP-N-acetyl-alpha-D-glucosamine(2-) <=> 24 H+ + Palmitoyllipoteichoic acid (n=24), linked, N-acetyl-D-glucosamine + 24 UDP in the cytoplasm. palmitoyl-lipoteichoic acid synthesis (n=24), linked, N-acetylglucosamine substituted (EC 2.7.8.-), encoded by FD00_RS06935.
- Stearoyllipoteichoic acid (n=24), linked, unsubstituted + 24 UDP-N-acetyl-alpha-D-glucosamine(2-) <=> 24 H+ + Stearoyllipoteichoic acid (n=24), linked, N-acetyl-D-glucosamine + 24 UDP in the cytoplasm. stearoyl-lipoteichoic acid synthesis (n=24), linked, N-acetylglucosamine substituted (EC 2.7.8.-), encoded by FD00_RS06935.
- Anteisopentadecanoyllipoteichoic acid (n=24), linked, unsubstituted + 24 UDP-N-acetyl-alpha-D-glucosamine(2-) <=> Anteisopentadecanoyllipoteichoic acid (n=24), linked, N-acetyl-D-glucosamine + 24 H+ + 24 UDP in the cytoplasm. anteisopentadecanoyl-lipoteichoic acid synthesis (n=24), linked, N-acetylglucosamine substituted (EC 2.7.8.-), encoded by FD00_RS06935.
- Anteisoheptadecanoyllipoteichoic acid (n=24), linked, unsubstituted + 24 UDP-N-acetyl-alpha-D-glucosamine(2-) <=> Anteisoheptadecanoyllipoteichoic acid (n=24), linked, N-acetyl-D-glucosamine + 24 H+ + 24 UDP in the cytoplasm. anteisoheptadecanoyl-lipoteichoic acid synthesis (n=24), linked, N-acetylglucosamine substituted (EC 2.7.8.-), encoded by FD00_RS06935.
- Isotetradecanoyllipoteichoic acid (n=24), linked, unsubstituted + 24 UDP-N-acetyl-alpha-D-glucosamine(2-) <=> 24 H+ + Isotetradecanoyllipoteichoic acid (n=24), linked, N-acetyl-D-glucosamine + 24 UDP in the cytoplasm. isotetradecanoyl-lipoteichoic acid synthesis (n=24), linked, N-acetylglucosamine substituted (EC 2.7.8.-), encoded by FD00_RS06935.
- Isopentadecanoyllipoteichoic acid (n=24), linked, unsubstituted + 24 UDP-N-acetyl-alpha-D-glucosamine(2-) <=> 24 H+ + Isopentadecanoyllipoteichoic acid (n=24), linked, N-acetyl-D-glucosamine + 24 UDP in the cytoplasm. isopentadecanoyl-lipoteichoic acid synthesis (n=24), linked, N-acetylglucosamine substituted (EC 2.7.8.-), encoded by FD00_RS06935.
- Isohexadecanoyllipoteichoic acid (n=24), linked, unsubstituted + 24 UDP-N-acetyl-alpha-D-glucosamine(2-) <=> 24 H+ + Isohexadecanoyllipoteichoic acid (n=24), linked, N-acetyl-D-glucosamine + 24 UDP in the cytoplasm. isohexadecanoyl-lipoteichoic acid synthesis (n=24), linked, N-acetylglucosamine substituted (EC 2.7.8.-), encoded by FD00_RS06935.
- Isoheptadecanoyllipoteichoic acid (n=24), linked, unsubstituted + 24 UDP-N-acetyl-alpha-D-glucosamine(2-) <=> 24 H+ + Isoheptadecanoyllipoteichoic acid (n=24), linked, N-acetyl-D-glucosamine + 24 UDP in the cytoplasm. isoheptadecanoyl-lipoteichoic acid synthesis (n=24), linked, N-acetylglucosamine substituted (EC 2.7.8.-), encoded by FD00_RS06935.
- H+ + NADPH + UDP-N-acetyl-3-O-(1-carboxyvinyl)-D-glucosamine => NADP+ + UDP-N-acetylmuramate in the cytoplasm. UDP-N-acetylenolpyruvoylglucosamine reductase (EC 1.1.1.158), encoded by FD00_RS05290.
- L-alanine + ATP + UDP-N-acetylmuramate => ADP + H+ + phosphate + UDP-N-acetylmuramoyl-L-alanine in the cytoplasm. UDP-N-acetylmuramoyl-L-alanine synthetase (EC 6.3.2.8), encoded by FD00_RS03960.
- ATP + D-Glutamate + UDP-N-acetylmuramoyl-L-alanine => ADP + H+ + phosphate + UDP-N-acetylmuramoyl-L-alanyl-D-glutamate in the cytoplasm. UDP-N-acetylmuramoyl-L-alanyl-D-glutamate synthetase (EC 6.3.2.9), encoded by FD00_RS03540.
- meso-2,6-Diaminoheptanedioate + ATP + UDP-N-acetylmuramoyl-L-alanyl-D-glutamate => ADP + H+ + phosphate + UDP-N-acetylmuramoyl-L-alanyl-D-gamma-glutamyl-meso-2,6-diaminopimelate in the cytoplasm. UDP-N-acetylmuramoyl-L-alanyl-D-glutamyl-meso-2,6-diaminopimelate synthetase (EC 6.3.2.13), encoded by FD00_RS03550.
- D-Alanyl-D-alanine + ATP + UDP-N-acetylmuramoyl-L-alanyl-D-gamma-glutamyl-meso-2,6-diaminopimelate => ADP + H+ + phosphate + UDP-N-acetylmuramoyl-L-alanyl-D-glutamyl-meso-2,6-diaminopimeloyl-D-alanyl-D-alanine in the cytoplasm. UDP-N-acetylmuramoyl-L-alanyl-D-glutamyl-meso-2,6-diaminopimeloyl-D-alanyl-D-alanine synthetase (EC 6.3.2.15), no gene assigned.
- Farnesyl diphosphate + 8 Isopentenyl diphosphate => 8 Diphosphate + Undecaprenyl diphosphate in the cytoplasm. Undecaprenyl diphosphate synthase (EC 2.5.1.31), encoded by FD00_RS02405.

Genes: FD00_RS06935, FD00_RS00685, FD00_RS00670, FD00_RS00680, FD00_RS00675, FD00_RS05855, FD00_RS07660, FD00_RS01055, FD00_RS05110, FD00_RS07575, FD00_RS09215, FD00_RS03545, FD00_RS10915, FD00_RS00295, FD00_RS09545, FD00_RS05315, FD00_RS07030, FD00_RS03680, FD00_RS10935, FD00_RS03550, FD00_RS03535, FD00_RS03540, FD00_RS03960, FD00_RS05290, FD00_RS06330, FD00_RS02405